Tricarboxylic acid cycle in Plasmodium ovale wallikeri

Class: Carbohydrate metabolism. Proteins placed by automatic annotation (unreviewed entries).

Sub-pathway: succinate from succinyl-CoA (ligase route)
Step 1 of 1: succinate--CoA ligase (ADP-forming) (EC 6.2.1.5). Genes: POVWA1_001170 (A0A1A8YFZ3)
  succinate + ATP + CoA = succinyl-CoA + ADP + phosphate [RHEA:17661]

Sub-pathway: fumarate from succinate (eukaryal route)
Step 1 of 1: succinate dehydrogenase (EC 1.3.5.1). Genes: POVWA1_015220 (A0A1A8YN82), POVWA1_057450 (A0A1A8ZW65)
  a quinone + succinate = fumarate + a quinol [RHEA:40523]

Not placed at a step:
Other members. Genes: POVWA1_038070 (A0A1A8Z3Y0)
